EMBL GEMs Pacificibacter marinus DSM 25228: Glycine, serine, alanine, and threonine metabolism
Organism: Pacificibacter marinus DSM 25228
3 reactions and 3 genes.
The model file names no subsystems; reactions are grouped by the subsystem or pathway that their identifiers have in BiGG, VMH, KEGG or MetaCyc, so a group may be only a fragment of its pathway.

1. HSDx, EC 1.1.1.3
   L-Homoserine + NAD+ <-> L-Aspartate 4-semialdehyde + H+ + NADH  (cytosol)
   Genes: WP_085849120.1

2. L-allo-Threonine Aldolase, EC 4.1.2.5
   L-Allo-threonine -> Acetaldehyde + Glycine  (cytosol)
   Genes: WP_085847043.1 or WP_085847108.1

3. Threonine aldolase, EC 4.1.2.5
   L-Threonine -> Acetaldehyde + Glycine  (cytosol)
   Genes: WP_085847043.1 or WP_085847108.1